Pathway: Lipoic acid metabolism - Marinimicrobium sp. C6131
KEGG pathway mke00785
Organism: Marinimicrobium sp. C6131 (Prokaryotes > Bacteria > other Gammaproteobacteria > Marinimicrobium)
Projected from a reference pathway through KEGG orthologs, so not all of it need apply to this organism.
Class: Metabolism > Metabolism of cofactors and vitamins

Pyruvate oxidation, pyruvate => acetyl-CoA (module M00307, complete in this genome):
1. Pyruvate + Thiamin diphosphate => 2-(alpha-Hydroxyethyl)thiamine diphosphate. Pyruvate + Thiamin diphosphate <=> 2-(alpha-Hydroxyethyl)thiamine diphosphate + CO2 (R00014, EC 1.2.4.1). Catalysed by pyruvate dehydrogenase E1 component: aceE (OOT55_07185).
2. 2-(alpha-Hydroxyethyl)thiamine diphosphate + Enzyme N6-(lipoyl)lysine <=> [Dihydrolipoyllysine-residue acetyltransferase] S-acetyldihydrolipoyllysine + Thiamin diphosphate (R03270, EC 1.2.4.1). Catalysed by pyruvate dehydrogenase E1 component: aceE.
3. [Dihydrolipoyllysine-residue acetyltransferase] S-acetyldihydrolipoyllysine => Acetyl-CoA + Enzyme N6-(dihydrolipoyl)lysine. Acetyl-CoA + Enzyme N6-(dihydrolipoyl)lysine <=> CoA + [Dihydrolipoyllysine-residue acetyltransferase] S-acetyldihydrolipoyllysine (R02569, EC 2.3.1.12). Catalysed by pyruvate dehydrogenase E2 component (dihydrolipoyllysine-residue acetyltransferase): aceF (OOT55_07180).
  Alternative to steps 1-3: Pyruvate => Acetyl-CoA. Pyruvate + CoA + NAD+ <=> Acetyl-CoA + CO2 + NADH + H+ (R00209, EC 1.2.1.104). Catalysed by pyruvate dehydrogenase E1 component: aceE; dihydrolipoyl dehydrogenase: lpdA (OOT55_06650), lpdA (OOT55_17710); pyruvate dehydrogenase E2 component (dihydrolipoyllysine-residue acetyltransferase): aceF.
4. Enzyme N6-(dihydrolipoyl)lysine <=> Enzyme N6-(lipoyl)lysine. Enzyme N6-(dihydrolipoyl)lysine + NAD+ <=> Enzyme N6-(lipoyl)lysine + NADH + H+ (R07618, EC 1.8.1.4). Catalysed by dihydrolipoyl dehydrogenase: lpdA.

Lipoic acid biosynthesis, plants and bacteria, octanoyl-ACP => dihydrolipoyl-E2/H (module M00881, complete in this genome):
1. Octanoyl-[acp] => [Lipoyl-carrier protein E2]-N6-octanoyl-L-lysine. Octanoyl-[acp] + Lipoyl-carrier protein E2 <=> [Lipoyl-carrier protein E2]-N6-octanoyl-L-lysine + Acyl-carrier protein (R12427, EC 2.3.1.181). Catalysed by lipoyl(octanoyl) transferase: lipB (OOT55_09555).
2. [Lipoyl-carrier protein E2]-N6-octanoyl-L-lysine => Enzyme N6-(dihydrolipoyl)lysine. [Lipoyl-carrier protein E2]-N6-octanoyl-L-lysine + [Fe-S] cluster scaffold protein carrying a [4Fe-4S]2+ cluster + 2 S-Adenosyl-L-methionine + 2 Reduced [2Fe-2S] ferredoxin + 8 H+ <=> Enzyme N6-(dihydrolipoyl)lysine + [Fe-S] cluster scaffold protein + 2 Hydrogen sulfide + 4 Fe2+ + 2 L-Methionine + 2 5'-Deoxyadenosine + 2 Oxidized [2Fe-2S] ferredoxin (R12423, EC 2.8.1.8). Catalysed by lipoyl synthase: lipA (OOT55_09550).
3. From the substrate of step 1: Octanoyl-[acp] => [Glycine cleavage system H]-N6-octanoyl-L-lysine. Octanoyl-[acp] + Glycine cleavage system H <=> [Glycine cleavage system H]-N6-octanoyl-L-lysine + Acyl-carrier protein (R12428, EC 2.3.1.181). Catalysed by lipoyl(octanoyl) transferase: lipB.
4. [Glycine cleavage system H]-N6-octanoyl-L-lysine => Dihydrolipoylprotein. [Glycine cleavage system H]-N6-octanoyl-L-lysine + [Fe-S] cluster scaffold protein carrying a [4Fe-4S]2+ cluster + 2 S-Adenosyl-L-methionine + 2 Reduced [2Fe-2S] ferredoxin + 8 H+ <=> Dihydrolipoylprotein + [Fe-S] cluster scaffold protein + 2 Hydrogen sulfide + 4 Fe2+ + 2 L-Methionine + 2 5'-Deoxyadenosine + 2 Oxidized [2Fe-2S] ferredoxin (R12424, EC 2.8.1.8). Catalysed by lipoyl synthase: lipA.

Glycine cleavage system (module M00621, complete in this genome):
1. Glycine + Lipoylprotein <=> [Protein]-S8-aminomethyldihydrolipoyllysine + CO2 (R03425, EC 1.4.4.2). Catalysed by glycine cleavage system P protein (glycine dehydrogenase): gcvP (OOT55_02660).
2. [Protein]-S8-aminomethyldihydrolipoyllysine + Tetrahydrofolate <=> Dihydrolipoylprotein + 5,10-Methylenetetrahydrofolate + Ammonia (R04125, EC 2.1.2.10). Catalysed by glycine cleavage system T protein (aminomethyltransferase): gcvT (OOT55_15350).
3. Dihydrolipoylprotein <=> Lipoylprotein. Dihydrolipoylprotein + NAD+ <=> Lipoylprotein + NADH + H+ (R03815, EC 1.8.1.4). Catalysed by dihydrolipoyl dehydrogenase: lpdA.
4. From the substrate of step 2: Glycine + Tetrahydrofolate => Ammonia + 5,10-Methylenetetrahydrofolate. Glycine + Tetrahydrofolate + NAD+ <=> 5,10-Methylenetetrahydrofolate + Ammonia + CO2 + NADH + H+ (R01221, EC 1.4.1.27). Catalysed by glycine cleavage system P protein (glycine dehydrogenase): gcvP; dihydrolipoyl dehydrogenase: lpdA; glycine cleavage system T protein (aminomethyltransferase): gcvT; glycine cleavage system H protein: gcvH (OOT55_15345).

Further reactions:
  2-Oxoglutarate + Thiamin diphosphate => 3-Carboxy-1-hydroxypropyl-ThPP. 2-Oxoglutarate + Thiamin diphosphate <=> 3-Carboxy-1-hydroxypropyl-ThPP + CO2 (R00621, EC 1.2.4.2). Catalysed by 2-oxoglutarate dehydrogenase E1 component: OOT55_06660.
  3-Carboxy-1-hydroxypropyl-ThPP + Enzyme N6-(lipoyl)lysine <=> [Dihydrolipoyllysine-residue succinyltransferase] S-succinyldihydrolipoyllysine + Thiamin diphosphate (R03316, EC 1.2.4.2). Catalysed by 2-oxoglutarate dehydrogenase E1 component: OOT55_06660.
  [Dihydrolipoyllysine-residue succinyltransferase] S-glutaryldihydrolipoyllysine => Enzyme N6-(dihydrolipoyl)lysine + Glutaryl-CoA. Glutaryl-CoA + Enzyme N6-(dihydrolipoyl)lysine <=> CoA + [Dihydrolipoyllysine-residue succinyltransferase] S-glutaryldihydrolipoyllysine (R02571, EC 2.3.1.61). Catalysed by 2-oxoglutarate dehydrogenase E2 component (dihydrolipoamide succinyltransferase): odhB (OOT55_06655).
  [Dihydrolipoyllysine-residue succinyltransferase] S-succinyldihydrolipoyllysine => Succinyl-CoA + Enzyme N6-(dihydrolipoyl)lysine. Succinyl-CoA + Enzyme N6-(dihydrolipoyl)lysine <=> CoA + [Dihydrolipoyllysine-residue succinyltransferase] S-succinyldihydrolipoyllysine (R02570, EC 2.3.1.61). Catalysed by 2-oxoglutarate dehydrogenase E2 component (dihydrolipoamide succinyltransferase): odhB.

Modules complete in this genome:
  Glycine cleavage system (M00621)
  Pyruvate oxidation, pyruvate => acetyl-CoA (M00307)
  Lipoic acid biosynthesis, plants and bacteria, octanoyl-ACP => dihydrolipoyl-E2/H (M00881)
